Tetrahydrofolate biosynthesis in Hymenobacter glacialis

Class: Cofactor biosynthesis. Proteins placed by automatic annotation (unreviewed entries).

Sub-pathway: 2-amino-4-hydroxy-6-hydroxymethyl-7,8-dihydropteridine diphosphate from 7,8-dihydroneopterin triphosphate
Step 3 of 4: dihydroneopterin aldolase (EC 4.1.2.25). Genes: BEN48_14860 (A0A1G1T336)
  7,8-dihydroneopterin = 6-hydroxymethyl-7,8-dihydropterin + glycolaldehyde [RHEA:10540]

Sub-pathway: 5,6,7,8-tetrahydrofolate from 7,8-dihydrofolate
Step 1 of 1: dihydrofolate reductase (EC 1.5.1.3). Genes: BEN48_02510 (A0A1G1T174)
  (6S)-5,6,7,8-tetrahydrofolate + NADP(+) = 7,8-dihydrofolate + NADPH + H(+) [RHEA:15009]

Not placed at a step:
Other members. Genes: BEN48_10205 (A0A1G1TBG9)
